Organism: Lysobacter arseniciresistens ZS79. Proteins placed by automatic annotation (unreviewed entries).

Sub-pathway: sulfite from sulfate
Step 1 of 3: sulfate adenylyltransferase (EC 2.7.7.4). Genes: cysD (N799_04065, A0A0A0EXD1)
  sulfate + ATP + H(+) = adenosine 5'-phosphosulfate + diphosphate [RHEA:18133]
Step 1 of 3: sulfate adenylyltransferase (EC 2.7.7.4); adenylyl-sulfate kinase (EC 2.7.1.25). Genes: cysC (N799_04060, A0A0A0ES88)
  sulfate + ATP + H(+) = adenosine 5'-phosphosulfate + diphosphate [RHEA:18133]
  adenosine 5'-phosphosulfate + ATP = 3'-phosphoadenylyl sulfate + ADP + H(+) [RHEA:24152]
Step 3 of 3: phosphoadenylyl-sulfate reductase (thioredoxin) (EC 1.8.4.8). Genes: cysH (N799_01810, A0A0A0F195)
  [thioredoxin]-disulfide + sulfite + adenosine 3',5'-bisphosphate + 2 H(+) = [thioredoxin]-dithiol + 3'-phosphoadenylyl sulfate [RHEA:11724]

Sub-pathway: hydrogen sulfide from sulfite (NADPH route)
Step 1 of 1: assimilatory sulfite reductase (NADPH) (EC 1.8.1.2). Genes: N799_01800 (A0A0A0F299), cysI (N799_01805, A0A0A0F322)
  hydrogen sulfide + 3 NADP(+) + 3 H2O = sulfite + 3 NADPH + 4 H(+) [RHEA:13801]

Pathway: hydrogen sulfide biosynthesis (sulfur metabolism) in Lysobacter arseniciresistens ZS79.
